Pyridoxine 5'-phosphate biosynthesis in Salmonella enterica subsp. arizonae

Class: Cofactor biosynthesis. Proteins placed by automatic annotation (unreviewed entries).

Sub-pathway: pyridoxine 5'-phosphate from D-erythrose 4-phosphate
Step 1 of 5: erythrose-4-phosphate dehydrogenase (EC 1.2.1.72). Genes: gapA_1 (NCTC7307_00965, A0A2X4TLY3)
  D-erythrose 4-phosphate + NAD(+) + H2O = 4-phospho-D-erythronate + NADH + 2 H(+) [RHEA:12056]
Step 2 of 5: 4-phosphoerythronate dehydrogenase (EC 1.1.1.290). Genes: pdxB (NCTC7307_01783, A0A2X4T5T4)
  4-phospho-D-erythronate + NAD(+) = (R)-3-hydroxy-2-oxo-4-phosphooxybutanoate + NADH + H(+) [RHEA:18829]
Step 3 of 5: phosphoserine transaminase (EC 2.6.1.52). Genes: serC (NCTC7307_03588, A0A2X4WPN6)
  O-phospho-L-serine + 2-oxoglutarate = 3-phosphooxypyruvate + L-glutamate [RHEA:14329]
  4-(phosphooxy)-L-threonine + 2-oxoglutarate = (R)-3-hydroxy-2-oxo-4-phosphooxybutanoate + L-glutamate [RHEA:16573]
Step 4 of 5: 4-hydroxythreonine-4-phosphate dehydrogenase (EC 1.1.1.262). Genes: pdxA (NCTC7307_04715, A0A2X4WKG9)
  4-(phosphooxy)-L-threonine + NAD(+) = 3-amino-2-oxopropyl phosphate + CO2 + NADH [RHEA:32275]
Step 5 of 5: pyridoxine 5'-phosphate synthase (EC 2.6.99.2). Genes: pdxJ (NCTC7307_01452, A0A2X4T3T5)
  3-amino-2-oxopropyl phosphate + 1-deoxy-D-xylulose 5-phosphate = pyridoxine 5'-phosphate + phosphate + 2 H2O + H(+) [RHEA:15265]
